Pentose phosphate pathway in Silvimonas soli 17-6

Genome GCF_030035605.1 (Betaproteobacteria); 7 of 8 orthologous groups present.

- Zwf, Glucose-6-phosphate dehydrogenase (COG0364; EC 1.1.1.49): N7220_RS03815 (WP_283150150.1, 483 aa)
- Pgl, 6-phosphogluconolactonase (COG0363; EC 3.1.1.31): N7220_RS01970 (WP_283149796.1, 244 aa), N7220_RS03820 (WP_283150151.1, 232 aa)
- Gnd, 6-phosphogluconate dehydrogenase (COG0362; EC 1.1.1.44): N7220_RS20385 (WP_283149371.1, 469 aa)
- Rpe, Ribulose-5-phosphate 3-epimerase (COG0036; EC 5.1.3.1): N7220_RS00725 (WP_283149557.1, 228 aa)
- RpiA, Ribose 5-phosphate isomerase A (COG0120; EC 5.3.1.6): N7220_RS14185 (WP_283148182.1, 218 aa)
- TktA, Transketolase (COG0021; EC 2.2.1.1): N7220_RS07390 (WP_283150816.1, 667 aa)
- TalB, Transaldolase (COG0176; EC 2.2.1.2): N7220_RS07550 (WP_283150845.1, 359 aa)
Not found in this genome: RpiB (COG0698)
